One subsystem of phaeogem Chrysoparadoxa australica, a genome-scale metabolic model of Chrysoparadoxa australica: 16 reactions and 118 genes.

1. 2-Phospho-D-glycerate hydro-lyase
   2-phospho-D-glycerate ⇌ phosphoenolpyruvate + H2O  (cytosol)
   Genes: (C_australica_Contig_95_10_1) or (C_australica_Contig_226_6_1) or (C_australica_Contig_1016_1_1) or (C_australica_Contig_8211_1_1) or (C_australica_Contig_226_5_1 and C_australica_Contig_226_6_1) or (C_australica_Contig_226_5_1) or (C_australica_Contig_8211_1_1 and C_australica_Contig_95_10_1)

2. ATP:pyruvate O2-phosphotransferase
   H+ + phosphoenolpyruvate + ADP → pyruvate + ATP  (cytosol)
   Genes: (C_australica_Contig_839_1_2) or (C_australica_Contig_722_1_2) or (C_australica_Contig_830_5_1) or (C_australica_Contig_1066_1_1) or (C_australica_Contig_13978_1_1) or (C_australica_Contig_2410_1_1) or (C_australica_Contig_877_8_1)

3. (R)-Lactate:NAD+ oxidoreductase
   (R)-lactate + NAD+ ⇌ pyruvate + NADH + H+  (cytosol)
   Genes: (C_australica_Contig_1520_3_3) or (C_australica_Contig_627_2_2) or (C_australica_Contig_2804_1_1) or (C_australica_Contig_1520_3_3 and C_australica_Contig_445_5_2 and C_australica_Contig_5963_1_1) or (C_australica_Contig_7101_1_1)

4. (S)-Lactate:NAD+ oxidoreductase
   (S)-lactate + NAD+ ⇌ pyruvate + NADH + H+  (cytosol)
   Genes: C_australica_Contig_4247_2_1

5. Ethanol:NAD+ oxidoreductase
   ethanol + NAD+ ⇌ acetaldehyde + NADH + H+  (cytosol)
   Genes: (C_australica_Contig_12563_1_1 and C_australica_Contig_18545_1_1) or (C_australica_Contig_1426_1_6) or (C_australica_Contig_935_1_1) or (C_australica_Contig_10840_1_1) or (C_australica_Contig_921_1_10) or (C_australica_Contig_1077_3_1) or (C_australica_Contig_173_22_1) or (C_australica_Contig_2773_2_1) or (C_australica_Contig_25_28_1) or (C_australica_Contig_10840_1_1 and C_australica_Contig_12563_1_1 and C_australica_Contig_18545_1_1) or (C_australica_Contig_5434_2_1 and C_australica_Contig_62_12_1) or (C_australica_Contig_18545_1_1) or (C_australica_Contig_6396_1_1 and C_australica_Contig_21752_1_1) or (C_australica_Contig_18300_1_1) or (C_australica_Contig_10829_1_1 and C_australica_Contig_21303_1_1 and C_australica_Contig_19427_1_1) or (C_australica_Contig_319_4_1) or (C_australica_Contig_451_3_1) or (C_australica_Contig_1738_1_1) or (C_australica_Contig_2737_2_1) or (C_australica_Contig_12563_1_1) or (C_australica_Contig_4966_1_1) or (C_australica_Contig_7636_1_1) or (C_australica_Contig_4966_1_1 and C_australica_Contig_5468_1_1 and C_australica_Contig_2773_2_1 and C_australica_Contig_2737_2_1 and C_australica_Contig_5054_2_1) or (C_australica_Contig_1628_4_1) or (C_australica_Contig_3836_2_1)

6. ATP:D-fructose 6-phosphotransferase
   β-D-fructofuranose + ATP → H+ + β-D-fructofuranose 6-phosphate + ADP  (cytosol)
   Genes: (C_australica_Contig_5627_1_1) or (C_australica_Contig_561_7_1) or (C_australica_Contig_47_9_2) or (C_australica_Contig_10001_1_1 and C_australica_Contig_3783_1_1 and C_australica_Contig_7863_1_1) or (C_australica_Contig_792_3_1) or (C_australica_Contig_7863_1_1) or (C_australica_Contig_177_17_1)

7. beta-D-Glucose 6-phosphate ketol-isomerase
   α-D-glucose 6-phosphate ⇌ β-D-fructofuranose 6-phosphate  (cytosol)
   Genes: (C_australica_Contig_1180_1_2) or (C_australica_Contig_184_12_3) or (C_australica_Contig_15816_1_1 and C_australica_Contig_892_4_2) or (C_australica_Contig_15816_1_1) or (C_australica_Contig_2768_1_1) or (C_australica_Contig_17759_1_1 and C_australica_Contig_11440_1_1 and C_australica_Contig_7931_1_1) or (C_australica_Contig_11440_1_1) or (C_australica_Contig_195_1_6 and C_australica_Contig_458_1_13)

8. D-Glyceraldehyde-3-phosphate:NAD+ oxidoreductase(phosphorylating)
   D-glyceraldehyde 3-phosphate + phosphate + NAD+ ⇌ H+ + 3-phospho-D-glyceroyl phosphate + NADH  (cytosol)
   Genes: (C_australica_Contig_71_4_4) or (C_australica_Contig_810_9_6) or (C_australica_Contig_816_4_4) or (C_australica_Contig_566_10_1) or (C_australica_Contig_256_8_2) or (C_australica_Contig_2097_3_1) or (C_australica_Contig_5612_1_1 and C_australica_Contig_2998_1_1 and C_australica_Contig_7185_1_1) or (C_australica_Contig_5612_1_1 and C_australica_Contig_2097_3_1 and C_australica_Contig_2998_1_1 and C_australica_Contig_7185_1_1)

9. ATP:3-phospho-D-glycerate 1-phosphotransferase
   3-phospho-D-glycerate + ATP ⇌ 3-phospho-D-glyceroyl phosphate + ADP  (cytosol)
   Genes: (C_australica_Contig_3_31_2) or (C_australica_Contig_990_4_8 and C_australica_Contig_961_1_2) or (C_australica_Contig_604_5_1) or (C_australica_Contig_32_17_1) or (C_australica_Contig_1072_4_1) or (C_australica_Contig_500_9_2) or (C_australica_Contig_13122_1_1) or (C_australica_Contig_3_31_2 and C_australica_Contig_5216_1_1) or (C_australica_Contig_11865_1_1 and C_australica_Contig_5920_2_1) or (C_australica_Contig_1072_4_1 and C_australica_Contig_13122_1_1) or (C_australica_Contig_8153_1_1) or (C_australica_Contig_11876_1_1)

10. ATP:D-glucose 6-phosphotransferase
   D-glucopyranose + ATP → D-glucopyranose 6-phosphate + ADP + H+  (cytosol)
   Genes: (C_australica_Contig_675_5_1) or (C_australica_Contig_1274_6_1) or (C_australica_Contig_47_9_2) or (C_australica_Contig_561_7_1) or (C_australica_Contig_2041_3_1) or (C_australica_Contig_4008_1_1) or (C_australica_Contig_2041_3_1 and C_australica_Contig_4008_1_1)

11. D-Glucose-6-phosphate:NADP+ 1-oxoreductase
   D-glucopyranose 6-phosphate + NADP+ → 6-phospho D-glucono-1,5-lactone + NADPH + H+  (cytosol)
   Genes: (C_australica_Contig_149_21_4) or (C_australica_Contig_410_7_6) or (C_australica_Contig_441_4_2) or (C_australica_Contig_767_2_3)

12. 6-Phospho-D-glucono-1,5-lactone lactonohydrolase
   6-phospho D-glucono-1,5-lactone + H2O → H+ + D-gluconate 6-phosphate  (cytosol)
   Genes: (C_australica_Contig_10184_1_1) or (C_australica_Contig_767_2_3) or (C_australica_Contig_1166_1_4)

13. phosphogluconate dehydrogenase [NAD(P)+-dependent, decarboxylating]
   D-gluconate 6-phosphate + NAD(P)+ → D-ribulose 5-phosphate + CO2 + NAD(P)H  (cytosol)
   Genes: (C_australica_Contig_149_22_1) or (C_australica_Contig_622_5_2) or (C_australica_Contig_74_11_2) or (C_australica_Contig_1120_3_6)

14. D-Ribulose-5-phosphate 3-epimerase
   D-ribulose 5-phosphate ⇌ D-xylulose 5-phosphate  (cytosol)
   Genes: (C_australica_Contig_489_16_1) or (C_australica_Contig_11_20_1) or (C_australica_Contig_17192_1_1) or (C_australica_Contig_4756_2_1 and C_australica_Contig_11_20_1) or (C_australica_Contig_10522_1_1)

15. Acetyl-CoA:orthophosphate acetyltransferase
   phosphate + acetyl-CoA ⇌ acetyl phosphate + CoA  (cytosol)
   Genes: (C_australica_Contig_601_5_4) or (C_australica_Contig_165_7_13) or (C_australica_Contig_21397_1_1) or (C_australica_Contig_10396_1_1)

16. 2-Phospho-D-glycerate 2,3-phosphomutase
   2-phospho-D-glycerate ⇌ 3-phospho-D-glycerate  (cytosol)
   Genes: (C_australica_Contig_845_6_1) or (C_australica_Contig_7884_1_1) or (C_australica_Contig_80_15_3) or (C_australica_Contig_259_5_1) or (C_australica_Contig_368_8_1) or (C_australica_Contig_61_15_1) or (C_australica_Contig_4505_1_1) or (C_australica_Contig_5922_1_1)

Genes: C_australica_Contig_95_10_1, C_australica_Contig_226_6_1, C_australica_Contig_1016_1_1, C_australica_Contig_8211_1_1, C_australica_Contig_226_5_1, C_australica_Contig_149_22_1, C_australica_Contig_622_5_2, C_australica_Contig_74_11_2, C_australica_Contig_1120_3_6, C_australica_Contig_10184_1_1, C_australica_Contig_767_2_3, C_australica_Contig_1166_1_4, C_australica_Contig_12563_1_1, C_australica_Contig_18545_1_1, C_australica_Contig_1426_1_6, C_australica_Contig_935_1_1, C_australica_Contig_10840_1_1, C_australica_Contig_921_1_10, C_australica_Contig_1077_3_1, C_australica_Contig_173_22_1, C_australica_Contig_2773_2_1, C_australica_Contig_25_28_1, C_australica_Contig_5434_2_1, C_australica_Contig_62_12_1, C_australica_Contig_6396_1_1, C_australica_Contig_21752_1_1, C_australica_Contig_18300_1_1, C_australica_Contig_10829_1_1, C_australica_Contig_21303_1_1, C_australica_Contig_19427_1_1, C_australica_Contig_319_4_1, C_australica_Contig_451_3_1, C_australica_Contig_1738_1_1, C_australica_Contig_2737_2_1, C_australica_Contig_4966_1_1, C_australica_Contig_7636_1_1, C_australica_Contig_5468_1_1, C_australica_Contig_5054_2_1, C_australica_Contig_1628_4_1, C_australica_Contig_3836_2_1, C_australica_Contig_1520_3_3, C_australica_Contig_627_2_2, C_australica_Contig_2804_1_1, C_australica_Contig_445_5_2, C_australica_Contig_5963_1_1, C_australica_Contig_7101_1_1, C_australica_Contig_5627_1_1, C_australica_Contig_561_7_1, C_australica_Contig_47_9_2, C_australica_Contig_10001_1_1, C_australica_Contig_3783_1_1, C_australica_Contig_7863_1_1, C_australica_Contig_792_3_1, C_australica_Contig_177_17_1, C_australica_Contig_71_4_4, C_australica_Contig_810_9_6, C_australica_Contig_816_4_4, C_australica_Contig_566_10_1, C_australica_Contig_256_8_2, C_australica_Contig_2097_3_1, C_australica_Contig_5612_1_1, C_australica_Contig_2998_1_1, C_australica_Contig_7185_1_1, C_australica_Contig_149_21_4, C_australica_Contig_410_7_6, C_australica_Contig_441_4_2, C_australica_Contig_675_5_1, C_australica_Contig_1274_6_1, C_australica_Contig_2041_3_1, C_australica_Contig_4008_1_1, C_australica_Contig_4247_2_1, C_australica_Contig_839_1_2, C_australica_Contig_722_1_2, C_australica_Contig_830_5_1, C_australica_Contig_1066_1_1, C_australica_Contig_13978_1_1, C_australica_Contig_2410_1_1, C_australica_Contig_877_8_1, C_australica_Contig_1180_1_2, C_australica_Contig_184_12_3, C_australica_Contig_15816_1_1, C_australica_Contig_892_4_2, C_australica_Contig_2768_1_1, C_australica_Contig_17759_1_1, C_australica_Contig_11440_1_1, C_australica_Contig_7931_1_1, C_australica_Contig_195_1_6, C_australica_Contig_458_1_13, C_australica_Contig_601_5_4, C_australica_Contig_165_7_13, C_australica_Contig_21397_1_1, C_australica_Contig_10396_1_1, C_australica_Contig_3_31_2, C_australica_Contig_990_4_8, C_australica_Contig_961_1_2, C_australica_Contig_604_5_1, C_australica_Contig_32_17_1, C_australica_Contig_1072_4_1, C_australica_Contig_500_9_2, C_australica_Contig_13122_1_1, C_australica_Contig_5216_1_1, C_australica_Contig_11865_1_1, C_australica_Contig_5920_2_1, C_australica_Contig_8153_1_1, C_australica_Contig_11876_1_1, C_australica_Contig_489_16_1, C_australica_Contig_11_20_1, C_australica_Contig_17192_1_1, C_australica_Contig_4756_2_1, C_australica_Contig_10522_1_1, C_australica_Contig_845_6_1, C_australica_Contig_7884_1_1, C_australica_Contig_80_15_3, C_australica_Contig_259_5_1, C_australica_Contig_368_8_1, C_australica_Contig_61_15_1, C_australica_Contig_4505_1_1, C_australica_Contig_5922_1_1

Subsystem: heterolactic fermentation